Organism: Halomonas elongata DSM 2581. Proteins placed by automatic annotation (unreviewed entries).

Sub-pathway: dTMP from thymine
Step 1 of 2: thymidine phosphorylase (EC 2.4.2.4); pyrimidine-nucleoside phosphorylase (EC 2.4.2.2). Genes: deoA (HELO_3160, E1V589)
  thymidine + phosphate = 2-deoxy-alpha-D-ribose 1-phosphate + thymine [RHEA:16037]

Pathway: dTMP biosynthesis via salvage pathway (pyrimidine metabolism) in Halomonas elongata DSM 2581.
